Organism: Eucalyptus grandis
Source: MapMan bin assignment (PLAZA 5.0)

Regulatory protein (2):
- LOC104425065 (protein JASON)
- LOC104442300 (protein JASON)

MapMan bin: Cell cycle organisation > mitosis and meiosis > sister chromatid separation > meiosis II spindle orientation
Identifier: 13.3.4.6
Parent bin: Cell cycle organisation > mitosis and meiosis > sister chromatid separation
Child terms with annotated genes: Cell cycle organisation > mitosis and meiosis > sister chromatid separation > meiosis II spindle orientation > regulatory protein (JASON) (2)
